EMBL GEMs Dyadobacter koreensis DSM 19938: Anaplerotic Reactions
Organism: Dyadobacter koreensis DSM 19938
4 reactions and 5 genes.
The model file names no subsystems; reactions are grouped by the subsystem or pathway that their identifiers have in BiGG, VMH, KEGG or MetaCyc, so a group may be only a fragment of its pathway.

1. Malic enzyme (NADP) (ME2), EC 1.1.1.40
   L-Malate + Nicotinamide adenine dinucleotide phosphate => CO2 + Nicotinamide adenine dinucleotide phosphate - reduced + Pyruvate  (cytosol)
   Genes: WP_090332501.1

2. Inorganic diphosphatase (PPA), EC 3.6.1.1
   H2O + Diphosphate => H+ + 2 Phosphate  (cytosol)
   Genes: WP_090336893.1 or WP_090338255.1 or WP_090341355.1

3. Inorganic triphosphatase (PPA2), EC 3.6.1.25
   H2O + Inorganic triphosphate => H+ + Phosphate + Diphosphate  (cytosol)
   Genes: WP_090336893.1 or WP_090338255.1

4. Phosphoenolpyruvate carboxylase (PPC), EC 4.1.1.31
   CO2 + H2O + Phosphoenolpyruvate => H+ + Oxaloacetate + Phosphate  (cytosol)
   Genes: WP_090336899.1

Genes: WP_090332501.1, WP_090336893.1, WP_090338255.1, WP_090341355.1, WP_090336899.1